S-adenosylmethioninamine biosynthesis in Planococcus maitriensis

Class: Amine and polyamine biosynthesis. Proteins placed by automatic annotation (unreviewed entries).

Sub-pathway: S-adenosylmethioninamine from S-adenosyl-L-methionine
Step 1 of 1: adenosylmethionine decarboxylase (EC 4.1.1.50). Genes: speH (DP119_08240, A0A365K7L3)
  S-adenosyl-L-methionine + H(+) = S-adenosyl 3-(methylsulfanyl)propylamine + CO2 [RHEA:15981]
